Organism: Triticum turgidum
Source: MapMan bin assignment (PLAZA 5.0)

Precursor exporter (1):
TRITD7Bv1G157950

MapMan bin: Cell wall organisation > sporopollenin > export
Identifier: 21.8.2
Parent bin: Cell wall organisation > sporopollenin
Child terms with annotated genes: Cell wall organisation > sporopollenin > export > sporopollenin precursor exporter (1)
